A KEGG organism pathway
Organism: Sinorhizobium mexicanum (Prokaryotes > Bacteria > Alphaproteobacteria > Sinorhizobium)
Derived from the reference map by orthology, which does not show that the pathway is active here.

Reaction sequence 1
1. Pyruvate + Thiamin diphosphate => 2-(alpha-Hydroxyethyl)thiamine diphosphate. Pyruvate + Thiamin diphosphate <=> 2-(alpha-Hydroxyethyl)thiamine diphosphate + CO2 (R00014, EC 1.2.4.1). Catalysed by pyruvate dehydrogenase E1 component subunit alpha: pdhA (FKV68_00565), pdhA (FKV68_07780); pyruvate dehydrogenase E1 component subunit beta: FKV68_07785.
2. 2-(alpha-Hydroxyethyl)thiamine diphosphate + Enzyme N6-(lipoyl)lysine <=> [Dihydrolipoyllysine-residue acetyltransferase] S-acetyldihydrolipoyllysine + Thiamin diphosphate (R03270, EC 1.2.4.1). Catalysed by pyruvate dehydrogenase E1 component subunit alpha: pdhA; pyruvate dehydrogenase E1 component subunit beta: FKV68_07785.
3. [Dihydrolipoyllysine-residue acetyltransferase] S-acetyldihydrolipoyllysine => Acetyl-CoA + Enzyme N6-(dihydrolipoyl)lysine. Acetyl-CoA + Enzyme N6-(dihydrolipoyl)lysine <=> CoA + [Dihydrolipoyllysine-residue acetyltransferase] S-acetyldihydrolipoyllysine (R02569, EC 2.3.1.12). Catalysed by pyruvate dehydrogenase E2 component (dihydrolipoyllysine-residue acetyltransferase): FKV68_07790.
Alternative to steps 1-3: Pyruvate => Acetyl-CoA. Pyruvate + CoA + NAD+ <=> Acetyl-CoA + CO2 + NADH + H+ (R00209, EC 1.2.1.104). Catalysed by pyruvate dehydrogenase E1 component subunit alpha: pdhA; pyruvate dehydrogenase E1 component subunit beta: FKV68_07785; dihydrolipoyl dehydrogenase: lpdA (FKV68_18485), FKV68_19225, lpdA (FKV68_07805); pyruvate dehydrogenase E2 component (dihydrolipoyllysine-residue acetyltransferase): FKV68_07790.
4. Enzyme N6-(dihydrolipoyl)lysine <=> Enzyme N6-(lipoyl)lysine. Enzyme N6-(dihydrolipoyl)lysine + NAD+ <=> Enzyme N6-(lipoyl)lysine + NADH + H+ (R07618, EC 1.8.1.4). Catalysed by dihydrolipoyl dehydrogenase: lpdA, FKV68_19225.

Reaction sequence 2
1. Octanoyl-[acp] => [Lipoyl-carrier protein E2]-N6-octanoyl-L-lysine. Octanoyl-[acp] + Lipoyl-carrier protein E2 <=> [Lipoyl-carrier protein E2]-N6-octanoyl-L-lysine + Acyl-carrier protein (R12427, EC 2.3.1.181). Catalysed by lipoyl(octanoyl) transferase: lipB (FKV68_07505).
2. [Lipoyl-carrier protein E2]-N6-octanoyl-L-lysine => Enzyme N6-(dihydrolipoyl)lysine. [Lipoyl-carrier protein E2]-N6-octanoyl-L-lysine + [Fe-S] cluster scaffold protein carrying a [4Fe-4S]2+ cluster + 2 S-Adenosyl-L-methionine + 2 Reduced [2Fe-2S] ferredoxin + 8 H+ <=> Enzyme N6-(dihydrolipoyl)lysine + [Fe-S] cluster scaffold protein + 2 Hydrogen sulfide + 4 Fe2+ + 2 L-Methionine + 2 5'-Deoxyadenosine + 2 Oxidized [2Fe-2S] ferredoxin (R12423, EC 2.8.1.8). Catalysed by lipoyl synthase: lipA (FKV68_07815).
3. From the substrate of step 1: Octanoyl-[acp] => [Glycine cleavage system H]-N6-octanoyl-L-lysine. Octanoyl-[acp] + Glycine cleavage system H <=> [Glycine cleavage system H]-N6-octanoyl-L-lysine + Acyl-carrier protein (R12428, EC 2.3.1.181). Catalysed by lipoyl(octanoyl) transferase: lipB.
4. [Glycine cleavage system H]-N6-octanoyl-L-lysine => Dihydrolipoylprotein. [Glycine cleavage system H]-N6-octanoyl-L-lysine + [Fe-S] cluster scaffold protein carrying a [4Fe-4S]2+ cluster + 2 S-Adenosyl-L-methionine + 2 Reduced [2Fe-2S] ferredoxin + 8 H+ <=> Dihydrolipoylprotein + [Fe-S] cluster scaffold protein + 2 Hydrogen sulfide + 4 Fe2+ + 2 L-Methionine + 2 5'-Deoxyadenosine + 2 Oxidized [2Fe-2S] ferredoxin (R12424, EC 2.8.1.8). Catalysed by lipoyl synthase: lipA.

Reaction sequence 3
1. Glycine + Lipoylprotein <=> [Protein]-S8-aminomethyldihydrolipoyllysine + CO2 (R03425, EC 1.4.4.2). Catalysed by glycine cleavage system P protein (glycine dehydrogenase): gcvP (FKV68_10070).
2. [Protein]-S8-aminomethyldihydrolipoyllysine + Tetrahydrofolate <=> Dihydrolipoylprotein + 5,10-Methylenetetrahydrofolate + Ammonia (R04125, EC 2.1.2.10). Catalysed by glycine cleavage system T protein (aminomethyltransferase): gcvT (FKV68_10060).
3. Dihydrolipoylprotein <=> Lipoylprotein. Dihydrolipoylprotein + NAD+ <=> Lipoylprotein + NADH + H+ (R03815, EC 1.8.1.4). Catalysed by dihydrolipoyl dehydrogenase: lpdA, FKV68_19225.
4. From the substrate of step 2: Glycine + Tetrahydrofolate => Ammonia + 5,10-Methylenetetrahydrofolate. Glycine + Tetrahydrofolate + NAD+ <=> 5,10-Methylenetetrahydrofolate + Ammonia + CO2 + NADH + H+ (R01221, EC 1.4.1.27). Catalysed by glycine cleavage system P protein (glycine dehydrogenase): gcvP; dihydrolipoyl dehydrogenase: lpdA, FKV68_19225; glycine cleavage system T protein (aminomethyltransferase): gcvT; glycine cleavage system H protein: gcvH (FKV68_10065).

Further reactions
Links Enzyme N6-(dihydrolipoyl)lysine + 2-Methylpropanoyl-CoA and [Dihydrolipoyllysine-residue (2-methylpropanoyl)transferase] S-(2-methylpropanoyl)dihydrolipoyllysine. 2-Methylpropanoyl-CoA + Enzyme N6-(dihydrolipoyl)lysine <=> CoA + [Dihydrolipoyllysine-residue (2-methylpropanoyl)transferase] S-(2-methylpropanoyl)dihydrolipoyllysine (R02662, EC 2.3.1.168). Catalysed by 2-oxoisovalerate dehydrogenase E2 component (dihydrolipoyl transacylase): FKV68_18480.
Links Enzyme N6-(dihydrolipoyl)lysine + (S)-2-Methylbutanoyl-CoA and [Dihydrolipoyllysine-residue (2-methylpropanoyl)transferase] S-(2-methylbutanoyl)dihydrolipoyllysine. (S)-2-Methylbutanoyl-CoA + Enzyme N6-(dihydrolipoyl)lysine <=> CoA + [Dihydrolipoyllysine-residue (2-methylpropanoyl)transferase] S-(2-methylbutanoyl)dihydrolipoyllysine (R03174, EC 2.3.1.168). Catalysed by 2-oxoisovalerate dehydrogenase E2 component (dihydrolipoyl transacylase): FKV68_18480.
Links Enzyme N6-(dihydrolipoyl)lysine + 3-Methylbutanoyl-CoA and [Dihydrolipoyllysine-residue (2-methylpropanoyl)transferase] S-(3-methylbutanoyl)dihydrolipoyllysine. 3-Methylbutanoyl-CoA + Enzyme N6-(dihydrolipoyl)lysine <=> CoA + [Dihydrolipoyllysine-residue (2-methylpropanoyl)transferase] S-(3-methylbutanoyl)dihydrolipoyllysine (R04097, EC 2.3.1.168). Catalysed by 2-oxoisovalerate dehydrogenase E2 component (dihydrolipoyl transacylase): FKV68_18480.
2-Oxoglutarate + Thiamin diphosphate => 3-Carboxy-1-hydroxypropyl-ThPP. 2-Oxoglutarate + Thiamin diphosphate <=> 3-Carboxy-1-hydroxypropyl-ThPP + CO2 (R00621, EC 1.2.4.2). Catalysed by 2-oxoglutarate dehydrogenase E1 component: FKV68_19260.
3-Carboxy-1-hydroxypropyl-ThPP + Enzyme N6-(lipoyl)lysine <=> [Dihydrolipoyllysine-residue succinyltransferase] S-succinyldihydrolipoyllysine + Thiamin diphosphate (R03316, EC 1.2.4.2). Catalysed by 2-oxoglutarate dehydrogenase E1 component: FKV68_19260.
Links Thiamin diphosphate + 3-Methyl-2-oxobutanoic acid and 2-Methyl-1-hydroxypropyl-ThPP. 3-Methyl-2-oxobutanoic acid + Thiamin diphosphate <=> 2-Methyl-1-hydroxypropyl-ThPP + CO2 (R07599, EC 1.2.4.4). Catalysed by 2-oxoisovalerate dehydrogenase E1 component subunit alpha: FKV68_18470; 2-oxoisovalerate dehydrogenase E1 component subunit beta: FKV68_18475.
Links 2-Methyl-1-hydroxypropyl-ThPP + Enzyme N6-(lipoyl)lysine and Thiamin diphosphate + [Dihydrolipoyllysine-residue (2-methylpropanoyl)transferase] S-(2-methylpropanoyl)dihydrolipoyllysine. 2-Methyl-1-hydroxypropyl-ThPP + Enzyme N6-(lipoyl)lysine <=> [Dihydrolipoyllysine-residue (2-methylpropanoyl)transferase] S-(2-methylpropanoyl)dihydrolipoyllysine + Thiamin diphosphate (R07600, EC 1.2.4.4). Catalysed by 2-oxoisovalerate dehydrogenase E1 component subunit alpha: FKV68_18470; 2-oxoisovalerate dehydrogenase E1 component subunit beta: FKV68_18475.
Links Thiamin diphosphate + 4-Methyl-2-oxopentanoate and 3-Methyl-1-hydroxybutyl-ThPP. 4-Methyl-2-oxopentanoate + Thiamin diphosphate <=> 3-Methyl-1-hydroxybutyl-ThPP + CO2 (R07601, EC 1.2.4.4). Catalysed by 2-oxoisovalerate dehydrogenase E1 component subunit alpha: FKV68_18470; 2-oxoisovalerate dehydrogenase E1 component subunit beta: FKV68_18475.
Links 3-Methyl-1-hydroxybutyl-ThPP + Enzyme N6-(lipoyl)lysine and Thiamin diphosphate + [Dihydrolipoyllysine-residue (2-methylpropanoyl)transferase] S-(3-methylbutanoyl)dihydrolipoyllysine. 3-Methyl-1-hydroxybutyl-ThPP + Enzyme N6-(lipoyl)lysine <=> [Dihydrolipoyllysine-residue (2-methylpropanoyl)transferase] S-(3-methylbutanoyl)dihydrolipoyllysine + Thiamin diphosphate (R07602, EC 1.2.4.4). Catalysed by 2-oxoisovalerate dehydrogenase E1 component subunit alpha: FKV68_18470; 2-oxoisovalerate dehydrogenase E1 component subunit beta: FKV68_18475.
Links Thiamin diphosphate + (S)-3-Methyl-2-oxopentanoic acid and 2-Methyl-1-hydroxybutyl-ThPP. (S)-3-Methyl-2-oxopentanoic acid + Thiamin diphosphate <=> 2-Methyl-1-hydroxybutyl-ThPP + CO2 (R07603, EC 1.2.4.4). Catalysed by 2-oxoisovalerate dehydrogenase E1 component subunit alpha: FKV68_18470; 2-oxoisovalerate dehydrogenase E1 component subunit beta: FKV68_18475.
Links 2-Methyl-1-hydroxybutyl-ThPP + Enzyme N6-(lipoyl)lysine and Thiamin diphosphate + [Dihydrolipoyllysine-residue (2-methylpropanoyl)transferase] S-(2-methylbutanoyl)dihydrolipoyllysine. 2-Methyl-1-hydroxybutyl-ThPP + Enzyme N6-(lipoyl)lysine <=> [Dihydrolipoyllysine-residue (2-methylpropanoyl)transferase] S-(2-methylbutanoyl)dihydrolipoyllysine + Thiamin diphosphate (R07604, EC 1.2.4.4). Catalysed by 2-oxoisovalerate dehydrogenase E1 component subunit alpha: FKV68_18470; 2-oxoisovalerate dehydrogenase E1 component subunit beta: FKV68_18475.
[Dihydrolipoyllysine-residue succinyltransferase] S-glutaryldihydrolipoyllysine => Enzyme N6-(dihydrolipoyl)lysine + Glutaryl-CoA. Glutaryl-CoA + Enzyme N6-(dihydrolipoyl)lysine <=> CoA + [Dihydrolipoyllysine-residue succinyltransferase] S-glutaryldihydrolipoyllysine (R02571, EC 2.3.1.61). Catalysed by 2-oxoglutarate dehydrogenase E2 component (dihydrolipoamide succinyltransferase): odhB (FKV68_19255).
[Dihydrolipoyllysine-residue succinyltransferase] S-succinyldihydrolipoyllysine => Succinyl-CoA + Enzyme N6-(dihydrolipoyl)lysine. Succinyl-CoA + Enzyme N6-(dihydrolipoyl)lysine <=> CoA + [Dihydrolipoyllysine-residue succinyltransferase] S-succinyldihydrolipoyllysine (R02570, EC 2.3.1.61). Catalysed by 2-oxoglutarate dehydrogenase E2 component (dihydrolipoamide succinyltransferase): odhB.

The pathway described above: Lipoic acid metabolism - Sinorhizobium mexicanum
KEGG pathway emx00785
Class: Metabolism > Metabolism of cofactors and vitamins

Modules complete in this genome
Glycine cleavage system (M00621)
Pyruvate oxidation, pyruvate => acetyl-CoA (M00307)
Lipoic acid biosynthesis, plants and bacteria, octanoyl-ACP => dihydrolipoyl-E2/H (M00881)
